MapMan bin: Multi-process regulation > TOR (Target Of Rapamycin) signalling > TOR kinase substrates > TOR-dependent ribosomal protein S6 kinase (S6K)
Species: Tripterygium wilfordii
Database: MapMan bin assignment (PLAZA 5.0)
Identifier: 27.10.2.1
Parent bin: Multi-process regulation > TOR (Target Of Rapamycin) signalling > TOR kinase substrates

Genes assigned to this bin (4):
TWI74G0984 TWI09G0937 TWI77G0516 TWI81G1074
